Pathway: Monobactam biosynthesis - Crenobacter cavernae
KEGG pathway ccah00261
Organism: Crenobacter cavernae (Prokaryotes > Bacteria > Betaproteobacteria > Crenobacter)
The steps and any description are KEGG's general ones. This genome's genes are matched to them by orthology.
Class: Metabolism > Biosynthesis of other secondary metabolites

Reactions
  L-Aspartate => 4-Phospho-L-aspartate. ATP + L-Aspartate <=> ADP + 4-Phospho-L-aspartate (R00480, EC 2.7.2.4). Catalysed by aspartate kinase: DWG20_01805.
  Sulfate => Adenylyl sulfate. ATP + Sulfate <=> Diphosphate + Adenylyl sulfate (R00529, EC 2.7.7.4). Catalysed by sulfate adenylyltransferase subunit 1: DWG20_11090; sulfate adenylyltransferase subunit 2: DWG20_11085.
  Pyruvate + L-Aspartate 4-semialdehyde => (2S,4S)-4-Hydroxy-2,3,4,5-tetrahydrodipicolinate. L-Aspartate 4-semialdehyde + Pyruvate <=> (2S,4S)-4-Hydroxy-2,3,4,5-tetrahydrodipicolinate + H2O (R10147, EC 4.3.3.7). Catalysed by 4-hydroxy-tetrahydrodipicolinate synthase: DWG20_08880.
  (2S,4S)-4-Hydroxy-2,3,4,5-tetrahydrodipicolinate => 2,3,4,5-Tetrahydrodipicolinate. 2,3,4,5-Tetrahydrodipicolinate + NAD+ + H2O <=> (2S,4S)-4-Hydroxy-2,3,4,5-tetrahydrodipicolinate + NADH + H+ (R04198, EC 1.17.1.8). Catalysed by 4-hydroxy-tetrahydrodipicolinate reductase: DWG20_14095.
  (2S,4S)-4-Hydroxy-2,3,4,5-tetrahydrodipicolinate => 2,3,4,5-Tetrahydrodipicolinate. 2,3,4,5-Tetrahydrodipicolinate + NADP+ + H2O <=> (2S,4S)-4-Hydroxy-2,3,4,5-tetrahydrodipicolinate + NADPH + H+ (R04199, EC 1.17.1.8). Catalysed by 4-hydroxy-tetrahydrodipicolinate reductase: DWG20_14095.

Other genes on the map
  asd (DWG20_10570): aspartate-semialdehyde dehydrogenase [K00133; EC 1.2.1.11]
  DWG20_10575: aspartate-semialdehyde dehydrogenase [K00133; EC 1.2.1.11]
